Cysteine and methionine metabolism - Frankliniella occidentalis (western flower thrips)
KEGG pathway foc00270
Organism: Frankliniella occidentalis (western flower thrips) (Eukaryotes > Animals > Insects > other Insecta)
The steps and any description are KEGG's general ones. This genome's genes are matched to them by orthology.
Class: Metabolism > Amino acid metabolism

Methionine salvage pathway (module M00034, partly present):
1) L-Methionine => S-Adenosyl-L-methionine. Reaction R00177. No gene is listed for this step.
2) S-Adenosyl-L-methionine => S-Adenosylmethioninamine. S-Adenosyl-L-methionine + H+ <=> S-Adenosylmethioninamine + CO2 (R00178, EC 4.1.1.50). Catalysed by S-adenosylmethionine decarboxylase: SamDC (113210808).
3) S-Adenosylmethioninamine => 5'-Methylthioadenosine. S-Adenosylmethioninamine + Putrescine <=> 5'-Methylthioadenosine + Spermidine (R01920, EC 2.5.1.16). Catalysed by spermidine synthase: SpdS (113207547).
4) 5'-Methylthioadenosine => 5-Methylthio-D-ribose. Reaction R01401. No gene is listed for this step.
5) 5-Methylthio-D-ribose => S-Methyl-5-thio-D-ribose 1-phosphate. Reaction R04143. No gene is listed for this step.
- Alternative to steps 4-5: 5'-Methylthioadenosine => S-Methyl-5-thio-D-ribose 1-phosphate. 5'-Methylthioadenosine + Orthophosphate <=> Adenine + S-Methyl-5-thio-D-ribose 1-phosphate (R01402, EC 2.4.2.28). Catalysed by 5'-methylthioadenosine phosphorylase: 113209767.
6) S-Methyl-5-thio-D-ribose 1-phosphate <=> S-Methyl-5-thio-D-ribulose 1-phosphate (R04420, EC 5.3.1.23). Catalysed by methylthioribose-1-phosphate isomerase: 113210746.
7) S-Methyl-5-thio-D-ribulose 1-phosphate => 2,3-Diketo-5-methylthiopentyl-1-phosphate. S-Methyl-5-thio-D-ribulose 1-phosphate <=> 2,3-Diketo-5-methylthiopentyl-1-phosphate + H2O (R07392, EC 4.2.1.109). Catalysed by methylthioribulose-1-phosphate dehydratase: 113203317.
8) 2,3-Diketo-5-methylthiopentyl-1-phosphate => 2-Hydroxy-3-keto-5-methylthiopentenyl-1-phosphate. Reaction R07393. No gene is listed for this step.
9) 2-Hydroxy-3-keto-5-methylthiopentenyl-1-phosphate => 1,2-Dihydroxy-5-(methylthio)pent-1-en-3-one. Reaction R07394. No gene is listed for this step.
10) 1,2-Dihydroxy-5-(methylthio)pent-1-en-3-one => 4-Methylthio-2-oxobutanoic acid. 1,2-Dihydroxy-5-(methylthio)pent-1-en-3-one + Oxygen <=> 4-Methylthio-2-oxobutanoic acid + Formate (R07364, EC 1.13.11.54). Catalysed by 1,2-dihydroxy-3-keto-5-methylthiopentene dioxygenase: Adi1 (113203928).
11) 4-Methylthio-2-oxobutanoic acid => L-Methionine. 4-Methylthio-2-oxobutanoic acid + L-Glutamate <=> L-Methionine + 2-Oxoglutarate (R07396, EC 2.6.1.5). Catalysed by tyrosine aminotransferase: Tat (113210097).

Methionine degradation (module M00035, partly present):
1) L-Methionine => S-Adenosyl-L-methionine. Reaction R00177. No gene is listed for this step.
2) S-Adenosyl-L-methionine => S-Adenosyl-L-homocysteine. S-Adenosyl-L-methionine + DNA cytosine <=> S-Adenosyl-L-homocysteine + 5-Methylcytosine in DNA (R04858, EC 2.1.1.37). Catalysed by DNA (cytosine-5)-methyltransferase 1: 113204033, 113209350.
3) S-Adenosyl-L-homocysteine => L-Homocysteine. S-Adenosyl-L-homocysteine + H2O <=> Adenosine + L-Homocysteine (R00192, EC 3.13.2.1). Catalysed by adenosylhomocysteinase: Ahcy (113206074), 113211871.
4) L-Serine + L-Homocysteine => L-Cystathionine. Reaction R01290. No gene is listed for this step.

Further reactions:
- L-Cystathionine => L-Homocysteine. L-Cystathionine + H2O <=> L-Homocysteine + Ammonia + Pyruvate (R01286, EC 4.4.1.13). Catalysed by kynurenine---oxoglutarate transaminase / cysteine-S-conjugate beta-lyase / glutamine---phenylpyruvate transaminase: Kyat (113209061).
- L-Cystathionine <=> L-Cysteine. L-Cystathionine + H2O <=> L-Cysteine + Ammonia + 2-Oxobutanoate (R01001, EC 4.4.1.1). Catalysed by cystathionine gamma-lyase: 113203847.
- S-Adenosyl-L-methionine => S-Adenosyl-L-homocysteine. S-Adenosyl-L-methionine + Glycine <=> S-Adenosyl-L-homocysteine + Sarcosine (R00367, EC 2.1.1.20). Catalysed by glycine N-methyltransferase: 113213148.
- S-Adenosylmethioninamine => 5'-Methylthioadenosine. S-Adenosylmethioninamine + Spermidine <=> 5'-Methylthioadenosine + Spermine (R02869, EC 2.5.1.22). Catalysed by spermine synthase: Sms (113212513).
- 1,2-Dihydroxy-5-(methylthio)pent-1-en-3-one => 3-(Methylthio)propanoate. 1,2-Dihydroxy-5-(methylthio)pent-1-en-3-one + Oxygen <=> 3-(Methylthio)propanoate + Formate + CO (R07363, EC 1.13.11.53). Catalysed by 1,2-dihydroxy-3-keto-5-methylthiopentene dioxygenase: Adi1.
- L-Homocysteine => L-Methionine. S-Methyl-L-methionine + L-Homocysteine <=> 2 L-Methionine (R11063, EC 2.1.1.10). Catalysed by homocysteine S-methyltransferase: 113212832.
- 2-Oxobutanoate <=> (S)-2-Aminobutanoate. (S)-2-Aminobutanoate + 2-Oxoglutarate <=> 2-Oxobutanoate + L-Glutamate (R10991, EC 2.6.1.42). Catalysed by branched-chain amino acid aminotransferase: Bcat (113206114).
- (S)-2-Aminobutanoate => gamma-L-Glutamyl-L-2-aminobutyrate. ATP + L-Glutamate + (S)-2-Aminobutanoate <=> ADP + Orthophosphate + gamma-L-Glutamyl-L-2-aminobutyrate (R10993, EC 6.3.2.2). Catalysed by glutamate---cysteine ligase catalytic subunit: Gclc (113216642); glutamate---cysteine ligase regulatory subunit: Gclm (113202607).
- gamma-L-Glutamyl-L-2-aminobutyrate => Ophthalmate. ATP + gamma-L-Glutamyl-L-2-aminobutyrate + Glycine <=> ADP + Orthophosphate + Ophthalmate (R10994, EC 6.3.2.3). Catalysed by glutathione synthase: 113216311.
- 2-Oxobutanoate <=> (S)-2-Aminobutanoate. L-Alanine + 2-Oxobutanoate <=> Pyruvate + (S)-2-Aminobutanoate (R10992, EC 2.6.1.44). Catalysed by alanine-glyoxylate transaminase / (R)-3-amino-2-methylpropionate-pyruvate transaminase: 113212569.
- L-Cysteine <=> Pyruvate. L-Cysteine + H2O <=> Hydrogen sulfide + Pyruvate + Ammonia (R00782, EC 4.4.1.1, 4.4.1.13). Catalysed by kynurenine---oxoglutarate transaminase / cysteine-S-conjugate beta-lyase / glutamine---phenylpyruvate transaminase: Kyat; cystathionine gamma-lyase: 113203847.
- L-Cysteine => 3-Sulfino-L-alanine. L-Cysteine + Oxygen <=> 3-Sulfino-L-alanine (R00893, EC 1.13.11.20). Catalysed by cysteine dioxygenase: 113206449.
- 3-Sulfino-L-alanine => 3-Sulfinylpyruvate. 3-Sulfino-L-alanine + 2-Oxoglutarate <=> 3-Sulfinylpyruvate + L-Glutamate (R02619, EC 2.6.1.1). Catalysed by aspartate aminotransferase, cytoplasmic: Got1 (113203372); aspartate aminotransferase, mitochondrial: Got2 (113209332).
- Mercaptopyruvate => 3-Mercaptolactate. 3-Mercaptolactate + NAD+ <=> Mercaptopyruvate + NADH + H+ (R03104, EC 1.1.1.27). Catalysed by L-lactate dehydrogenase: 113216680.
- L-Cysteine <=> Mercaptopyruvate. L-Cysteine + 2-Oxoglutarate <=> Mercaptopyruvate + Glutamate (R00896, EC 2.6.1.1). Catalysed by aspartate aminotransferase, cytoplasmic: Got1; aspartate aminotransferase, mitochondrial: Got2.
- L-Cysteate <=> 3-Sulfopyruvate. L-Cysteate + 2-Oxoglutarate <=> 3-Sulfopyruvate + L-Glutamate (R02433, EC 2.6.1.1). Catalysed by aspartate aminotransferase, cytoplasmic: Got1; aspartate aminotransferase, mitochondrial: Got2.
- L-Cystine => Thiocysteine. L-Cystine + H2O <=> Pyruvate + Ammonia + Thiocysteine (R02408, EC 4.4.1.1, 4.4.1.13). Catalysed by kynurenine---oxoglutarate transaminase / cysteine-S-conjugate beta-lyase / glutamine---phenylpyruvate transaminase: Kyat; cystathionine gamma-lyase: 113203847.
- O-Phospho-L-serine <=> 3-Phosphonooxypyruvate. O-Phospho-L-serine + 2-Oxoglutarate <=> 3-Phosphonooxypyruvate + L-Glutamate (R04173, EC 2.6.1.52). Catalysed by phosphoserine aminotransferase: 113205340.
- 3-Phosphonooxypyruvate <=> 3-Phospho-D-glycerate. 3-Phospho-D-glycerate + NAD+ <=> 3-Phosphonooxypyruvate + NADH + H+ (R01513, EC 1.1.1.95). Catalysed by D-3-phosphoglycerate dehydrogenase / 2-oxoglutarate reductase: 113214055.
- (2R)-3-Sulfolactate <=> 3-Sulfopyruvate. (2R)-3-Sulfolactate + NAD+ <=> 3-Sulfopyruvate + NADH + H+ (R07136, EC 1.1.1.37). Catalysed by malate dehydrogenase: Mdh1 (113214741); malate dehydrogenase: Mdh2 (113208789).
